Organism: Glycine max
Source: MapMan bin assignment (MapMan store resource 533)

UDP-glucose:sterol glucosyltransferase (7):
LOC100780970, LOC100778448, LOC100812490, LOC100797391, LOC100800091, LOC100779695, glyma.09g252900

MapMan bin: Lipid metabolism > phytosterol metabolism > phytosterol glycosylation
Identifier: 5.5.3
Parent bin: Lipid metabolism > phytosterol metabolism
Child terms with annotated genes: Lipid metabolism > phytosterol metabolism > phytosterol glycosylation > UDP-glucose:sterol glucosyltransferase (7)
